Butirosin and neomycin biosynthesis in Dickeya zeae (strain Ech1591)
Subsystem of Path2Models BMID000000140652, a genome-scale metabolic model of Dickeya zeae (strain Ech1591). It holds 3 reactions and 10 genes.
The model assigns no subsystems; reactions are grouped by the KEGG pathway of their KEGG reaction, so a group may be only a fragment of its pathway. Arrows are two-way because the pipeline did not curate directions.

- H(+) + beta-D-glucose 6-phosphate(2-) + ADP <-> ATP + D-glucopyranose in the intracellular. ATP:D-glucose 6-phosphotransferase (EC 2.7.1.1, 2.7.1.2), encoded by glk.
- 2 H(+) + flavin mononucleotide + NADPH <-> FMNH2 + NADP(+) in the intracellular. FMNH2:NADP+ oxidoreductase (EC 1.5.1.-, 1.5.1.29, 1.5.1.38, 1.5.1.39), encoded by ssuE or fre or MetaCyc_GJ85_4000_MONOMER or MetaCyc_GJ85_1727_MONOMER.
- 2 H(+) + NADH(2-) + flavin mononucleotide <-> FMNH2 + NAD(+) in the intracellular. FMNH2:NAD+ oxidoreductase (EC 1.5.1.-, 1.5.1.29, 1.5.1.39, 1.5.1.41, 1.5.1.42), encoded by fre or ssuE or MetaCyc_GJ85_1357_MONOMER or MetaCyc_GJ85_2081_MONOMER or MetaCyc_GJ85_2111_MONOMER or MetaCyc_GJ85_2339_MONOMER or MetaCyc_GJ85_2349_MONOMER.

Genes: glk, ssuE, fre, MetaCyc_GJ85_4000_MONOMER, MetaCyc_GJ85_1727_MONOMER, MetaCyc_GJ85_1357_MONOMER, MetaCyc_GJ85_2081_MONOMER, MetaCyc_GJ85_2111_MONOMER, MetaCyc_GJ85_2339_MONOMER, MetaCyc_GJ85_2349_MONOMER